Calvin cycle in Gracilariopsis chorda

Class: Carbohydrate biosynthesis. Proteins placed by automatic annotation (unreviewed entries).

Member: phosphoribulokinase (EC 2.7.1.19). Genes: BWQ96_05470 (A0A2V3IUJ8)
  D-ribulose 5-phosphate + ATP = D-ribulose 1,5-bisphosphate + ADP + H(+) [RHEA:19365]
